Organism: Defluviicoccus vanus Ben 114, genome GCF_014672695.1 (Alphaproteobacteria); 10 of 12 orthologous groups of one pathway present.

- MetL1, Aspartate kinase (COG0527; EC 2.7.2.4): HQ394_RS02340 (WP_190261857.1, 406 aa)
  L-aspartate + ATP = 4-phospho-L-aspartate + ADP
- Asd, Aspartate-semialdehyde dehydrogenase (COG0136; EC 1.2.1.11): HQ394_RS16170 (WP_190261079.1, 345 aa)
  L-aspartate 4-semialdehyde + phosphate + NADP(+) = 4-phospho-L-aspartate + NADPH + H(+)
- DapA, 4-hydroxy-tetrahydrodipicolinate synthase (COG0329; EC 4.3.3.7): HQ394_RS07395 (WP_190262710.1, 294 aa), HQ394_RS08085 (WP_190262807.1, 315 aa), HQ394_RS16235 (WP_223291649.1, 303 aa)
  L-aspartate 4-semialdehyde + pyruvate = (2S,4S)-4-hydroxy-2,3,4,5-tetrahydrodipicolinate + H2O + H(+)
- DapB, 4-hydroxy-tetrahydrodipicolinate reductase (COG0289; EC 1.17.1.8): HQ394_RS14080 (WP_190260757.1, 268 aa)
  (1) (S)-2,3,4,5-tetrahydrodipicolinate + NAD(+) + H2O = (2S,4S)-4-hydroxy-2,3,4,5-tetrahydrodipicolinate + NADH + H(+). (2) (S)-2,3,4,5-tetrahydrodipicolinate + NADP(+) + H2O = (2S,4S)-4-hydroxy-2,3,4,5-tetrahydrodipicolinate + NADPH + H(+)
- DapD, Tetrahydrodipicolinate N-succinyltransferase (COG2171; EC 2.3.1.117): HQ394_RS16435 (WP_190261120.1, 279 aa)
  (S)-2,3,4,5-tetrahydrodipicolinate + succinyl-CoA + H2O = (S)-2-succinylamino-6-oxoheptanedioate + CoA
- AbgB, N-acetyldiaminopimelate deacetylase (COG1473; EC 3.5.1.47): HQ394_RS06225 (WP_190262546.1, 388 aa)
  N-acetyl-(2S,6S)-2,6-diaminopimelate + H2O = (2S,6S)-2,6-diaminopimelate + acetate
- DapF, Diaminopimelate epimerase (COG0253; EC 5.1.1.7): HQ394_RS05710 (WP_190262466.1, 282 aa)
  (2S,6S)-2,6-diaminopimelate = meso-2,6-diaminopimelate
- LysA, Diaminopimelate decarboxylase (COG0019; EC 4.1.1.20): HQ394_RS12265 (WP_190260498.1, 375 aa), HQ394_RS12275 (WP_190260500.1, 430 aa), HQ394_RS15420 (WP_190263340.1, 446 aa)
  meso-2,6-diaminopimelate + H(+) = L-lysine + CO2
- ARO8, 2-aminoadipate aminotransferase (COG1167; EC 2.6.1.39): HQ394_RS06485 (WP_190262593.1, 511 aa)
  L-2-aminoadipate + 2-oxoglutarate = 2-oxoadipate + L-glutamate
- LysX, LysW-2-aminoadipate ligase (COG0189; EC 6.3.2.43): HQ394_RS08040 (WP_190262801.1, 913 aa), HQ394_RS08265 (WP_190262834.1, 317 aa)
  [amino-group carrier protein]-C-terminal-L-glutamate + L-2-aminoadipate + ATP = [amino-group carrier protein]-C-terminal-N-(1,4-dicarboxybutan-1-yl)-L-glutamine + ADP + phosphate + H(+)
Not found in this genome: Lys2b (COG3320), Saccharopine reductase (COG1748)

Pathway or system: Lysine biosynthesis.
